Organism: Chanos chanos. Proteins placed by automatic annotation (unreviewed entries).

Sub-pathway: GMP from XMP (L-Gln route)
Step 1 of 1: GMP synthase (glutamine-hydrolyzing) (EC 6.3.5.2). Genes: gmps (A0A6J2UN97)
  XMP + L-glutamine + ATP + H2O = GMP + L-glutamate + AMP + diphosphate + 2 H(+) [RHEA:11680]

Pathway: GMP biosynthesis (purine metabolism) in Chanos chanos.
